EMBL GEMs Alicyclobacillus acidiphilus NBRC 100859: genome-scale metabolic model of Alicyclobacillus acidiphilus NBRC 100859
Built automatically with CarveMe from the RefSeq genome (Machado et al. 2018, PMID 30192979).

The model has 1553 reactions, 1123 metabolites and 750 genes. Metabolites by compartment: cytosol 781, extracellular space 177, periplasm 165.
The model file names no subsystems; reactions are grouped by the subsystem or pathway that their identifiers have in BiGG, VMH, KEGG or MetaCyc, so a group may be only a fragment of its pathway.

Subsystems (reactions, genes):
- Exchange and demand reactions: 181, 0
- Cell Envelope Biosynthesis: 121, 55
- Glycerophospholipid metabolism: 114, 17
- Transport, Inner Membrane: 103, 48
- Cofactor and Prosthetic Group Biosynthesis: 98, 98
- Transport: 90, 78
- Alternate Carbon Metabolism: 86, 81
- Nucleotide Salvage Pathway: 86, 53
- Transport, Outer Membrane Porin: 62, 2
- Membrane Lipid Metabolism: 40, 9
- Transport, extracellular: 37, 24
- Arginine and proline metabolism: 31, 32
- Inorganic Ion Transport and Metabolism: 25, 14
- Amino acids and related molecules: 23, 18
- Murein Recycling: 22, 17
- Methionine Metabolism: 22, 13
- Purine and Pyrimidine Biosynthesis: 20, 18
- Glycolysis / Gluconeogenesis: 20, 26
- Tyrosine, Tryptophan, and Phenylalanine Metabolism: 19, 23
- Valine, leucine, and isoleucine metabolism: 16, 16
- Reactions with no subsystem: 14, 11
- Threonine and Lysine Metabolism: 14, 16
- Cysteine Metabolism: 12, 13
- Pentose phosphate pathway: 12, 13
- Citric Acid Cycle: 11, 18
- Murein Biosynthesis: 11, 5
- Transport, Outer Membrane: 10, 2
- Histidine metabolism: 10, 10
- Oxidative Phosphorylation: 10, 14
- Nitrogen metabolism: 9, 3
- Carbohydrates and related molecules: 8, 8
- Phosphate and sulfur: 8, 2
- Folate Metabolism: 8, 7
- 4 hydroxyphenylacetate catabolism: 7, 6
- Lipids: 7, 11
- Glycine and Serine Metabolism: 7, 11
- Mannan Metabolism: 7, 1
- Xylan Metabolism: 6, 4
- Pyruvate metabolism: 5, 5
- Amino Acid Metabolism: 5, 3
- Alanine and Aspartate Metabolism: 5, 6
- Pyrimidine metabolism: 5, 4
- Fatty Acid Metabolism: 5, 0
- Anaplerotic Reactions: 5, 5
- Nucleotides and nucleic acids: 4, 4
- Nucleotide Metabolism: 4, 4
- Coenzymes and prosthetic groups: 4, 2
- Methylglyoxal Metabolism: 4, 7
- Valine, leucine and isoleucine degradation: 4, 2
- Fatty acid activation: 4, 3
- Galactose metabolism: 4, 3
- Glyoxylate Metabolism: 4, 3
- Vitamins and Cofactor Biosynthesis: 4, 2
- NAD Metabolism: 4, 4
- Glycolysis: 3, 2
- Fatty Acid Degradation: 3, 6
- Nucleotides: 3, 3
- TCA cycle: 3, 2
- Membrane bioenergetics: 3, 5
- Glyoxylate and dicarboxylate metabolism: 3, 2
- Glycine, serine, alanine, and threonine metabolism: 3, 3
- Fatty acid synthesis: 3, 6
- Tyrosine metabolism: 2, 2
- Pentose and glucuronate interconversions: 2, 2
- Glycerolipid metabolism: 2, 3
- Sulfur metabolism: 2, 2
- Glycine, serine and threonine metabolism: 2, 3
- Alternate Carbon and Nitrogen source, Amines and Polyamines Metabolism: 2, 2
- Starch and sucrose metabolism: 2, 3
- Butanoate metabolism: 2, 2
- Aromatic Compound degradation: 2, 1
- cyanophycin metabolism: 2, 2
- Folate biosynthesis: 2, 3
- Polyprenyl Metabolism: 2, 1
- Energy Metabolism: 2, 0
- Central Metabolism: 2, 4
- Putative Transporters: 2, 1
- Glutamate metabolism: 2, 4
- Glucan Metabolism: 2, 2
- Fructose and mannose metabolism: 2, 4
- Mannitol Metabolism: 2, 1
- Biomass and maintenance functions: 2, 3
- Ubiquinone and other terpenoid-quinone biosynthesis: 1, 1
- Riboflavin metabolism: 1, 1
- Propanoate metabolism: 1, 1
- IMP Biosynthesis: 1, 0
- Stickland Reaction: 1, 1
- Alanine, aspartate and glutamate metabolism: 1, 1
- Cellulose Metabolism: 1, 1
- Other function: 1, 1
- Other Amino Acid Metabolism: 1, 1
- UTP/CTP de novo Synthesis: 1, 1
- Aromatic Compounds Degradation, B Ketoadipate pathway: 1, 1
- Methane metabolism: 1, 3
- One carbon pool by folate: 1, 2
- Glutathione metabolism: 1, 1
- Citrate cycle (TCA cycle): 1, 1
- Fatty acid elongation: 1, 6
- Laminarine Metabolism: 1, 2
- Inositol phosphate metabolism: 1, 0
- Nicotinate and nicotinamide metabolism: 1, 1
- Purine metabolism: 1, 1
- Respiration: 1, 1
- Raffinose Metabolism: 1, 1
- Alternate Carbon source: 1, 1
- Secondary transporters: 1, 1
- Glycogen and sucrose metabolism: 1, 0
- Oxidoreduction of electron transfer metabolites: 1, 1
- Sulfur Cysteine and methionine metabolism: 1, 1
- Lipopolysaccharide biosynthesis: 1, 1
- Cofactor and Prosthetic Group Metabolism: 1, 4
- Thiamine metabolism: 1, 1
- Tryptophan metabolism: 1, 3
- Aminosugar metabolism: 1, 2

Biomass reaction Biomass reaction: 0.000215957 10-Formyltetrahydrofolate + 0.497466 L-Alanine + 0.000215957 S-Adenosyl-L-methionine + 0.286451 L-Arginine + 0.233442 L-Asparagine + 0.233442 L-Aspartate + 52.4155 ATP + 0.00504062 Calcium + 0.00504062 Chloride + 0.000557809 Coenzyme A + 9.68419e-05 Co2+ + 0.129292 CTP + 0.000686609 Cu2+ + 0.0886878 L-Cysteine + 0.0253397 DATP + 0.0261638 DCTP + 0.0261638 DGTP + 0.0253397 DTTP + 0.000215957 Flavin adenine dinucleotide oxidized + 0.00650293 Fe2+ + 0.00756142 Fe3+ + 0.254849 L-Glutamine + 0.254849 L-Glutamate + 0.59329 Glycine + 0.208303 GTP + 47.0666 H2O + 0.0917461 L-Histidine + 0.281354 L-Isoleucine + 0.189029 Potassium + 0.436303 L-Leucine + 0.332324 L-Lysine + 0.148832 L-Methionine + 0.00840103 Magnesium + 0.000215957 5,10-Methylenetetrahydrofolate + 0.000669178 Mn2+ + 9.68419e-05 Menaquinol 8 + 0.00177318 Nicotinamide adenine dinucleotide + 0.000432883 Nicotinamide adenine dinucleotide phosphate + 0.179414 L-Phenylalanine + 0.214074 L-Proline + 0.000215957 Pyridoxal 5'-phosphate + 0.000215957 Riboflavin + 0.208977 L-Serine + 0.004201 Sulfate + 0.000215957 5,6,7,8-Tetrahydrofolate + 0.000215957 Thiamine diphosphate + 0.245675 L-Threonine + 0.0550478 L-Tryptophan + 0.133541 L-Tyrosine + 0.0968419 Undecaprenyl-diphospho-N-acetylmuramoyl-(N-acetylglucosamine)-L-ala-D-glu-meso-2,6-diaminopimeloyl-D-ala-D-ala + 0.139553 UTP + 0.409798 L-Valine + 0.000330231 Zinc => 52.2462 ADP + 52.2462 H+ + 52.242 Phosphate + 0.749462 Diphosphate